# Amino acid metabolism > amino acid degradation > branched-chain amino acids > branched-chain alpha-keto acid dehydrogenase complex > E1 2-oxoisovalerate dehydrogenase subcomplex

Organism: Chenopodium quinoa
Source: MapMan bin assignment (MapMan store resource 546)

Amino acid metabolism > amino acid degradation > branched-chain amino acids > branched-chain alpha-keto acid dehydrogenase complex > E1 2-oxoisovalerate dehydrogenase subcomplex > subunit alpha (4):
aur62003582-ra, aur62007673-ra, aur62013461-ra, aur62017895-ra

Amino acid metabolism > amino acid degradation > branched-chain amino acids > branched-chain alpha-keto acid dehydrogenase complex > E1 2-oxoisovalerate dehydrogenase subcomplex > subunit beta (1):
aur62042624-ra

Identifier: 4.6.7.2.1
Parent bin: Amino acid metabolism > amino acid degradation > branched-chain amino acids > branched-chain alpha-keto acid dehydrogenase complex
Child terms with annotated genes: Amino acid metabolism > amino acid degradation > branched-chain amino acids > branched-chain alpha-keto acid dehydrogenase complex > E1 2-oxoisovalerate dehydrogenase subcomplex > subunit alpha (4); Amino acid metabolism > amino acid degradation > branched-chain amino acids > branched-chain alpha-keto acid dehydrogenase complex > E1 2-oxoisovalerate dehydrogenase subcomplex > subunit beta (1)
